Phospholipase D signaling pathway - Cebus imitator (Panamanian white-faced capuchin)
KEGG pathway cimi04072
Organism: Cebus imitator (Panamanian white-faced capuchin) (Eukaryotes > Animals > Mammals > Primates)
Projected from a reference pathway through KEGG orthologs, so not all of it need apply to this organism.
Class: Environmental Information Processing > Signal transduction

## Interactions and regulation (reference wiring, genes placed by orthology)
* Key: -> activation, -| inhibition, => induced expression, =| repressed expression, --- binding, -+- dissociation, ..> indirect effect, -/- lost interaction, ... state change.
* EGF -> EGFR group (EGFR, PDGFRA, PDGFRB, KIT, INSR)
* EGFR group -> GRB2; SHC1 group (SHC1, SHC2, SHC3, SHC4); GAB1/GAB2; PTPN11; PIK3CD group (PIK3CD, PIK3CA, PIK3CB, PIK3R2, PIK3R1, PIK3R3)
* SHC1 group -> SOS2/SOS1
* SOS2/SOS1 -> HRAS group (HRAS, KRAS, NRAS, MRAS, RRAS, RRAS2, 108289201 [NRAS], 108299971 [RRAS2])
* HRAS group -> RALGDS
* RALGDS -> RALA/RALB/108301868 [RALB]
* RALA/RALB/108301868 [RALB] -> PLD2/PLD1
* PLD2/PLD1 -> Phosphatidate
* Phosphatidate -> MTOR; SPHK2/SPHK1; RAF1; PIP5K1C/PIP5K1B/PIP5K1A
* RAF1 -> MAP2K2/108282680 [MAP2K1] (phosphorylation)
* MAP2K2/108282680 [MAP2K1] -> MAPK1/MAPK3 (phosphorylation)
* SPHK2/SPHK1 -> Sphingosine 1-phosphate
* PIP5K1C/PIP5K1B/PIP5K1A -> 1-Phosphatidyl-D-myo-inositol 4,5-bisphosphate
* 1-Phosphatidyl-D-myo-inositol 4,5-bisphosphate -> PLD2/PLD1
* GRB2 -> SOS2/SOS1
* PTPN11 -> SOS2/SOS1
* GAB1/GAB2 -> SOS2/SOS1
* PIK3CD group -> Phosphatidylinositol-3,4,5-trisphosphate
* Phosphatidylinositol-3,4,5-trisphosphate -> AKT2/AKT1/AKT3; ARF1 group (ARF1, ARF6, 108296726 [ARF1_2], 108300871 [ARF1_2], 108303251 [ARF1_2]); 108296753 [RHOA]
* AKT2/AKT1/AKT3 -| TSC1/TSC2 (phosphorylation)
* TSC1/TSC2 -| RHEB
* RHEB -> MTOR
* 108296753 [RHOA] -> PLD2/PLD1
* ARF1 group -> PLD2/PLD1
* PDGFA group (PDGFA, PDGFB, PDGFC, PDGFD) -> EGFR group
* KITLG -> EGFR group
* INS -> EGFR group
* PLCG1/PLCG2 -> D-myo-Inositol 1,4,5-trisphosphate; Diacylglycerol
* Diacylglycerol -> PRKCA
* PRKCA -> PLD2/PLD1
* F2 -> AGTR1 group (AGTR1, F2R, GRM1, GRM2, GRM3, GRM4, GRM5, GRM6, GRM7, GRM8, AVPR1A, AVPR1B, AVPR2, LPAR1, LPAR2, LPAR3, LPAR4, LPAR5, LPAR6, PTGFR, CXCR1, 108309042 [CXCR2])
* AGTR1 group -> PLCB1 group (PLCB1, PLCB4, PLCB2, PLCB3) (indirect effect)
* AGTR1 group -> GNA12; GNA13; GNAS/108285920 [GNAS]/108298696 [GNAS]
* GNA12 -> PTK2B
* PTK2B -> 108296753 [RHOA]
* PLCB1 group -> Diacylglycerol
* GNAS/108285920 [GNAS]/108298696 [GNAS] -> ADCY1 group (ADCY1, ADCY2, ADCY3, ADCY4, ADCY5, ADCY6, ADCY7, ADCY8, ADCY9)
* ADCY1 group -> 3',5'-Cyclic AMP
* 3',5'-Cyclic AMP -> RAPGEF3/RAPGEF4
* RAPGEF3/RAPGEF4 -> RRAS/RRAS2/108299971 [RRAS2]
* RRAS/RRAS2/108299971 [RRAS2] -> PLD2/PLD1
* GNA13 -> PIK3CG group (PIK3CG, PIK3R5, PIK3R6, 108293848 [PIK3CG])
* PIK3CG group -> Phosphatidylinositol-3,4,5-trisphosphate
* Phosphatidylinositol-3,4,5-trisphosphate -> CYTH2 group (CYTH2, CYTH4, CYTH1, CYTH3)
* CYTH2 group -> 108296726 [ARF1_2] group (ARF1, 108296726 [ARF1_2], 108300871 [ARF1_2], 108303251 [ARF1_2])
* 108296726 [ARF1_2] group -> PLD2/PLD1
* AGT -> AGTR1 group
* FCER1A/MS4A2/FCER1G -> FYN; SYK
* FYN -> GAB2 (phosphorylation)
* GAB2 -> PIK3CD group
* SYK -> GAB2 (phosphorylation)
* AVP -> AGTR1 group
* Prostaglandin F2alpha -> AGTR1 group
* 1-Acyl-sn-glycerol 3-phosphate -> AGTR1 group
* L-Glutamate -> AGTR1 group
* CXCL8 -> AGTR1 group

## Genes
* PIP5K1C (108288466): phosphatidylinositol 4-phosphate 5-kinase type-1 gamma isoform X1 [K00889; EC 2.7.1.68]
* PIP5K1B (108314503): phosphatidylinositol 4-phosphate 5-kinase type-1 beta isoform X1 [K00889; EC 2.7.1.68]
* PIP5K1A (108316440): LOW QUALITY PROTEIN: phosphatidylinositol 4-phosphate 5-kinase type-1 alpha [K00889; EC 2.7.1.68]
* DGKI (108286456): diacylglycerol kinase iota isoform X2 [K00901; EC 2.7.1.107]
* 108290525: diacylglycerol kinase beta isoform X1 [K00901; EC 2.7.1.107]
* DGKK (108293055): diacylglycerol kinase kappa [K00901; EC 2.7.1.107]
* DGKA (108296803): diacylglycerol kinase alpha isoform X1 [K00901; EC 2.7.1.107]
* DGKZ (108304870): diacylglycerol kinase zeta isoform X1 [K00901; EC 2.7.1.107]
* DGKH (108309691): diacylglycerol kinase eta isoform X1 [K00901; EC 2.7.1.107]
* DGKD (108310637): diacylglycerol kinase delta isoform X1 [K00901; EC 2.7.1.107]
* DGKG (108311109): diacylglycerol kinase gamma isoform X1 [K00901; EC 2.7.1.107]
* DGKE (108311416): diacylglycerol kinase epsilon isoform X1 [K00901; EC 2.7.1.107]
* DGKQ (108311546): diacylglycerol kinase theta [K00901; EC 2.7.1.107]
* PIK3CD (108286022): phosphatidylinositol 4,5-bisphosphate 3-kinase catalytic subunit delta isoform isoform X1 [K00922; EC 2.7.1.153]
* PIK3CA (108287732): phosphatidylinositol 4,5-bisphosphate 3-kinase catalytic subunit alpha isoform [K00922; EC 2.7.1.153]
* PIK3CB (108300786): phosphatidylinositol 4,5-bisphosphate 3-kinase catalytic subunit beta isoform isoform X1 [K00922; EC 2.7.1.153]
* 108298192: phospholipid phosphatase 2-like [K01080; EC 3.1.3.4, 3.1.3.113, 3.1.3.114, 3.1.3.115]
* 108298465: phospholipid phosphatase 2-like [K01080; EC 3.1.3.4, 3.1.3.113, 3.1.3.114, 3.1.3.115]
* 108298632: LOW QUALITY PROTEIN: phospholipid phosphatase 2-like [K01080; EC 3.1.3.4, 3.1.3.113, 3.1.3.114, 3.1.3.115]
* 108299045: phospholipid phosphatase 2-like [K01080; EC 3.1.3.4, 3.1.3.113, 3.1.3.114, 3.1.3.115]
* 108299048: phospholipid phosphatase 2-like [K01080; EC 3.1.3.4, 3.1.3.113, 3.1.3.114, 3.1.3.115]
* PLPP3 (108314878): phospholipid phosphatase 3 [K01080; EC 3.1.3.4, 3.1.3.113, 3.1.3.114, 3.1.3.115]
* 108315775: phospholipid phosphatase 2-like [K01080; EC 3.1.3.4, 3.1.3.113, 3.1.3.114, 3.1.3.115]
* 108317230: LOW QUALITY PROTEIN: phospholipid phosphatase 2-like [K01080; EC 3.1.3.4, 3.1.3.113, 3.1.3.114, 3.1.3.115]
* PLPP1 (108317964): phospholipid phosphatase 1 isoform X1 [K01080; EC 3.1.3.4, 3.1.3.113, 3.1.3.114, 3.1.3.115]
* 119468156: phospholipid phosphatase 2-like [K01080; EC 3.1.3.4, 3.1.3.113, 3.1.3.114, 3.1.3.115]
* PLD2 (108281264): phospholipase D2 isoform X1 [K01115; EC 3.1.4.4]
* PLD1 (108305289): phospholipase D1 isoform X1 [K01115; EC 3.1.4.4]
* PLCG1 (108291487): 1-phosphatidylinositol 4,5-bisphosphate phosphodiesterase gamma-1 [K01116; EC 3.1.4.11]
* F2 (108304861): prothrombin [K01313; EC 3.4.21.5]
* DNM3 (108305385): dynamin-3 isoform X1 [K01528; EC 3.6.5.5]
* DNM1 (108318171): dynamin-1 isoform X6 [K01528; EC 3.6.5.5]
* PIK3R2 (108284538): phosphatidylinositol 3-kinase regulatory subunit beta [K02649]
* PIK3R1 (108295514): phosphatidylinositol 3-kinase regulatory subunit alpha isoform X1 [K02649]
* PIK3R3 (108312772): phosphatidylinositol 3-kinase regulatory subunit gamma isoform X1 [K02649]
* PRKCA (108281637): protein kinase C alpha type [K02677; EC 2.7.11.13]
* HRAS (108288791): GTPase HRas isoform X1 [K02833]
* SOS2 (108287976): son of sevenless homolog 2 isoform X1 [K03099]
* SOS1 (108293763): son of sevenless homolog 1 [K03099]
* F2R (108303733): proteinase-activated receptor 1 [K03914]
* AGTR1 (108300862): angiotensin II receptor type 1 [K04166]
* CXCR1 (108309044): C-X-C chemokine receptor type 1 [K04175]
* AVPR1A (108290398): arginine vasopressin receptor 1A [K04226]
* AVPR1B (108302078): arginine vasopressin receptor 1B [K04227]
* AVPR2 (108294740): arginine vasopressin receptor 2 [K04228]
* PTGFR (108306261): prostaglandin F receptor [K04262]
* LPAR6 (108309541): lysophosphatidic acid receptor 6 [K04273]
* LPAR4 (108294085): lysophosphatidic acid receptor 4 [K04275]
* LPAR1 (108285893): lysophosphatidic acid receptor 1 isoform X1 [K04289]
* LPAR2 (108284600): lysophosphatidic acid receptor 2 [K04291]
* LPAR3 (108283473): lysophosphatidic acid receptor 3 [K04294]
* GNA12 (108308110): guanine nucleotide-binding protein subunit alpha-12 [K04346]
* RAPGEF4 (108310986): rap guanine nucleotide exchange factor 4 isoform X1 [K04351]
* EGF (108290027): pro-epidermal growth factor isoform X1 [K04357]
* PDGFA (108289011): platelet-derived growth factor subunit A isoform X1 [K04359]
* EGFR (108294535): epidermal growth factor receptor isoform X1 [K04361; EC 2.7.10.1]
* PDGFRA (108312367): platelet-derived growth factor receptor alpha [K04363; EC 2.7.10.1]
* GRB2 (108309416): growth factor receptor-bound protein 2 [K04364]
* RAF1 (108284634): RAF proto-oncogene serine/threonine-protein kinase isoform X1 [K04366; EC 2.7.11.1]
* 108282680: dual specificity mitogen-activated protein kinase kinase 1-like [K04368; EC 2.7.12.2]
* MAP2K2 (108288453): dual specificity mitogen-activated protein kinase kinase 2 [K04369; EC 2.7.12.2]
* MAPK1 (108296197): mitogen-activated protein kinase 1 [K04371; EC 2.7.11.24]
* MAPK3 (108296669): mitogen-activated protein kinase 3 [K04371; EC 2.7.11.24]
* AKT2 (108285792): RAC-beta serine/threonine-protein kinase isoform X1 [K04456; EC 2.7.11.1]
* AKT1 (108287186): RAC-alpha serine/threonine-protein kinase [K04456; EC 2.7.11.1]
* AKT3 (108306856): RAC-gamma serine/threonine-protein kinase isoform X1 [K04456; EC 2.7.11.1]
* 108296753: transforming protein RhoA [K04513]
* INS (108288726): insulin [K04526]
* INSR (108304133): insulin receptor [K04527; EC 2.7.10.1]
* GRM1 (108285804): metabotropic glutamate receptor 1 isoform X1 [K04603]
* GRM5 (108293823): metabotropic glutamate receptor 5 [K04604]
* GRM2 (108318213): metabotropic glutamate receptor 2 [K04605]
* GRM3 (108300320): metabotropic glutamate receptor 3 [K04606]
* GRM4 (108300017): metabotropic glutamate receptor 4 [K04607]
* GRM6 (108295084): metabotropic glutamate receptor 6 [K04608]
* GRM7 (108285574): metabotropic glutamate receptor 7 isoform X1 [K04609]
* GRM8 (108318444): metabotropic glutamate receptor 8 isoform X1 [K04610]
* GNAS (108285919): guanine nucleotide-binding protein G(s) subunit alpha isoform X5 [K04632]
* 108285920: neuroendocrine secretory protein 55 [K04632]
* 108298696: LOW QUALITY PROTEIN: guanine nucleotide-binding protein G(s) subunit alpha-like [K04632]
* GNA13 (108281659): guanine nucleotide-binding protein subunit alpha-13 isoform X1 [K04639]
* SPHK2 (108283881): sphingosine kinase 2 isoform X1 [K04718; EC 2.7.1.91]
* SPHK1 (108309464): sphingosine kinase 1 isoform X1 [K04718; EC 2.7.1.91]
* 108309042: C-X-C chemokine receptor type 2 [K05050]
* PDGFRB (108306401): platelet-derived growth factor receptor beta [K05089; EC 2.7.10.1]
* KIT (108312361): mast/stem cell growth factor receptor Kit isoform X1 [K05091; EC 2.7.10.1]
* AVP (108286757): vasopressin-neurophysin 2-copeptin [K05242]
* PDGFC (108302426): platelet-derived growth factor C isoform X1 [K05450]
* PDGFD (108315446): platelet-derived growth factor D [K05450]
* KITLG (108296237): kit ligand [K05461]
* FYN (108289728): tyrosine-protein kinase Fyn isoform X1 [K05703; EC 2.7.10.2]
* SYK (108304303): tyrosine-protein kinase SYK isoform X1 [K05855; EC 2.7.10.2]
* PLCB1 (108300913): 1-phosphatidylinositol 4,5-bisphosphate phosphodiesterase beta-1 isoform X1 [K05858; EC 3.1.4.11]
* PLCB4 (108300966): 1-phosphatidylinositol 4,5-bisphosphate phosphodiesterase beta-4 isoform X2 [K05858; EC 3.1.4.11]
* PLCB2 (108306142): 1-phosphatidylinositol 4,5-bisphosphate phosphodiesterase beta-2 isoform X1 [K05858; EC 3.1.4.11]
* PLCB3 (108310295): 1-phosphatidylinositol 4,5-bisphosphate phosphodiesterase beta-3 isoform X1 [K05858; EC 3.1.4.11]
* PLCG2 (108313460): 1-phosphatidylinositol 4,5-bisphosphate phosphodiesterase gamma-2 isoform X1 [K05859; EC 3.1.4.11]
* PTK2B (108312440): protein-tyrosine kinase 2-beta [K05871; EC 2.7.10.2]
* SHC1 (108292463): SHC-transforming protein 1 isoform X1 [K06279]
* MTOR (108285700): serine/threonine-protein kinase mTOR [K07203; EC 2.7.11.1]
* TSC1 (108295422): hamartin [K07206]
* TSC2 (108290925): tuberin isoform X1 [K07207]
* RHEB (108297459): GTP-binding protein Rheb [K07208]
* PTPN11 (108314188): tyrosine-protein phosphatase non-receptor type 11 isoform X1 [K07293; EC 3.1.3.48]
* KRAS (108300272): GTPase KRas isoform X2 [K07827]
* 108289201: GTPase NRas-like [K07828]
* NRAS (108301162): GTPase NRas isoform X2 [K07828]
* RRAS (108298389): ras-related protein R-Ras [K07829]
* 108299971: ras-related protein R-Ras2-like [K07830]
* RRAS2 (108302246): ras-related protein R-Ras2 isoform X1 [K07830]
* MRAS (108304185): ras-related protein M-Ras [K07831]
* RALA (108287637): Ras-related protein Ral-A [K07834]
* RALB (108283736): Ras-related protein Ral-B [K07835]
* 108301868: Ras-related protein Ral-B [K07835]
* 108296726: ADP-ribosylation factor 2-like [K07937]
* 108300871: ADP-ribosylation factor 1-like [K07937]
* 108303251: ADP-ribosylation factor 1 [K07937]
* ARF1 (108306903): ADP-ribosylation factor 1 [K07937]
* ARF6 (108287974): ADP-ribosylation factor 6 [K07941]
* FCER1G (108293611): high affinity immunoglobulin epsilon receptor subunit gamma isoform X1 [K07983]
* RAPGEF3 (108304876): rap guanine nucleotide exchange factor 3 isoform X1 [K08014]
* ADCY1 (108301433): adenylate cyclase type 1 [K08041; EC 4.6.1.1]
* ADCY2 (108281387): adenylate cyclase type 2 [K08042; EC 4.6.1.1]
* ADCY3 (108303190): adenylate cyclase type 3 isoform X1 [K08043; EC 4.6.1.1]
* ADCY4 (108297937): adenylate cyclase type 4 isoform X2 [K08044; EC 4.6.1.1]
* ADCY5 (108288965): adenylate cyclase type 5 isoform X1 [K08045; EC 4.6.1.1]
* ADCY6 (108316024): LOW QUALITY PROTEIN: adenylate cyclase type 6 [K08046; EC 4.6.1.1]
* ADCY7 (108305477): adenylate cyclase type 7 [K08047; EC 4.6.1.1]
* ADCY8 (108283815): adenylate cyclase type 8 isoform X1 [K08048; EC 4.6.1.1]
* ADCY9 (108286553): adenylate cyclase type 9 isoform X1 [K08049; EC 4.6.1.1]
* FCER1A (108286062): high affinity immunoglobulin epsilon receptor subunit alpha [K08089]
* MS4A2 (108282849): high affinity immunoglobulin epsilon receptor subunit beta [K08090]
* GAB2 (108290137): GRB2-associated-binding protein 2 [K08091]
* LPAR5 (108316332): lysophosphatidic acid receptor 5 [K08390]
* RALGDS (108295416): ral guanine nucleotide dissociation stimulator [K08732]
* GAB1 (108308590): GRB2-associated-binding protein 1 isoform X2 [K09593]
* AGT (108302783): angiotensinogen isoform X1 [K09821]
* CXCL8 (108292201): interleukin-8 [K10030]
* AGPAT2 (108287310): 1-acyl-sn-glycerol-3-phosphate acyltransferase beta [K13509; EC 2.3.1.51]
* AGPAT1 (108300110): 1-acyl-sn-glycerol-3-phosphate acyltransferase alpha [K13509; EC 2.3.1.51]
* AGPAT4 (108310830): 1-acyl-sn-glycerol-3-phosphate acyltransferase delta isoform X2 [K13523; EC 2.3.1.51, 2.3.1.-]
* AGPAT3 (108311196): 1-acyl-sn-glycerol-3-phosphate acyltransferase gamma isoform X2 [K13523; EC 2.3.1.51, 2.3.1.-]
* PLA2G4F (108294429): cytosolic phospholipase A2 zeta [K16342; EC 3.1.1.4]
* PLA2G4A (108301380): cytosolic phospholipase A2 [K16342; EC 3.1.1.4]
* PLA2G4D (108306117): cytosolic phospholipase A2 delta [K16342; EC 3.1.1.4]
* PLA2G4B (108306197): cytosolic phospholipase A2 beta isoform X4 [K16342; EC 3.1.1.4]
* PLA2G4E (108306204): cytosolic phospholipase A2 epsilon [K16342; EC 3.1.1.4]
* PDGFB (108315299): platelet-derived growth factor subunit B isoform X1 [K17386]
* SHC2 (108297501): SHC-transforming protein 2 [K17447]
* SHC3 (108304324): SHC-transforming protein 3 isoform X1 [K17448]
* SHC4 (108315604): SHC-transforming protein 4 [K17449]
* CYTH2 (108283878): cytohesin [K18441]
* CYTH4 (108289471): cytohesin [K18441]
* CYTH1 (108301742): cytohesin [K18441]
* CYTH3 (108308082): cytohesin [K18441]
* AGPAT5 (108293121): 1-acyl-sn-glycerol-3-phosphate acyltransferase epsilon isoform X1 [K19007; EC 2.3.1.51]
* 108293848: phosphatidylinositol 4,5-bisphosphate 3-kinase catalytic subunit gamma isoform-like isoform X1 [K21289; EC 2.7.1.153]
* PIK3CG (108316753): phosphatidylinositol 4,5-bisphosphate 3-kinase catalytic subunit gamma isoform isoform X1 [K21289; EC 2.7.1.153]
* PIK3R5 (108306509): phosphoinositide 3-kinase regulatory subunit 5 isoform X1 [K21290]
* PIK3R6 (108306510): phosphoinositide 3-kinase regulatory subunit 6 isoform X1 [K21290]
* DNM2 (108283572): dynamin-2 isoform X2 [K23484; EC 3.6.5.5]
